# Protein biosynthesis > ribosome biogenesis > large ribosomal subunit (LSU) > LSU processome > 60S ribosomal subunit cytoplasmic maturation > maturation factor (REIL)

Organism: Schrenkiella parvula
Source: MapMan bin assignment (PLAZA 5.0)

Genes assigned to this bin (2):
- Sp4g03510
- Sp7g29280

Identifier: 17.1.2.2.3.2
Parent bin: Protein biosynthesis > ribosome biogenesis > large ribosomal subunit (LSU) > LSU processome > 60S ribosomal subunit cytoplasmic maturation
